A KEGG organism pathway
Organism: Methanoculleus marisnigri (Prokaryotes > Archaea > Methanobacteriota > Methanoculleus)
Genes are placed on KEGG's reference pathway by orthology. The organism may not use every step.

Reaction sequence 1:
Step 1: D-Glucose 1-phosphate => dTDP-glucose. dTTP + D-Glucose 1-phosphate <=> Diphosphate + dTDP-glucose (R02328, EC 2.7.7.24). Catalysed by glucose-1-phosphate thymidylyltransferase: Memar_0188, Memar_2230; UDP-N-acetylglucosamine diphosphorylase / glucose-1-phosphate thymidylyltransferase / UDP-N-acetylgalactosamine diphosphorylase / glucosamine-1-phosphate N-acetyltransferase / galactosamine-1-phosphate N-acetyltransferase: Memar_2229.
Step 2: dTDP-glucose => dTDP-4-oxo-6-deoxy-D-glucose. dTDP-glucose <=> dTDP-4-oxo-6-deoxy-D-glucose + H2O (R06513, EC 4.2.1.46). Catalysed by dTDP-glucose 4,6-dehydratase: Memar_0186.
Step 3: dTDP-4-oxo-6-deoxy-D-glucose <=> dTDP-4-dehydro-beta-L-rhamnose (R06514, EC 5.1.3.13). Catalysed by dTDP-4-dehydrorhamnose 3,5-epimerase: Memar_0185.
Step 4: dTDP-4-dehydro-beta-L-rhamnose => dTDP-L-rhamnose. dTDP-L-rhamnose + NADP+ <=> dTDP-4-dehydro-beta-L-rhamnose + NADPH + H+ (R02777, EC 1.1.1.133). Catalysed by dTDP-4-dehydrorhamnose reductase: Memar_0187.

Further reactions:
- D-Glucose 1-phosphate <=> D-Glucose 6-phosphate (R08639, EC 5.4.2.2). Catalysed by phosphomannomutase / phosphoglucomutase: Memar_0755.
- D-Glucose 6-phosphate <=> 1D-myo-Inositol 3-phosphate (R07324, EC 5.5.1.4). Catalysed by myo-inositol-1-phosphate synthase: Memar_0974.
- 1D-myo-Inositol 3-phosphate => myo-Inositol. 1D-myo-Inositol 3-phosphate + H2O <=> myo-Inositol + Orthophosphate (R01187, EC 3.1.3.25). Catalysed by myo-inositol-1(or 4)-monophosphatase: Memar_0967.
- D-Glucose => D-Glucose 6-phosphate. ATP + D-Glucose <=> ADP + D-Glucose 6-phosphate (R00299, EC 2.7.1.2). Catalysed by glucokinase: Memar_2487.

Name of this pathway: Streptomycin biosynthesis - Methanoculleus marisnigri
KEGG pathway mem00521
Class: Metabolism > Biosynthesis of other secondary metabolites

Streptomycin is an aminocyclitol-aminoglycoside antibiotic produced by Streptomyces griseus. Streptomycin consists of aminocyclitol (streptidine), 6-deoxyhexose (streptose), and N-methyl-L-glucosamine moieties, which are formed by independent biosynthetic pathways. All of the moieties are derived from D-glucose. The streptidine moiety is synthesized via myo-inositol, which is then oxidized at C-1 and transaminated to give scyllo-inosamine. After phosphorylation, the compound is transamidinated by arginine. The same procedure is repeated at the C-3 position. The streptose moiety is made from D-glucose via a dTDP-glucose pathway. The exact biosynthetic route for the N-methyl-L-glucosamine moiety is unknown, though the biosynthetic gene cluster have been proposed.

Modules complete in this genome:
- dTDP-L-Rha biosynthesis, Glc-1P => dTDP-L-Rha (M00793)
